Carbohydrate-active enzymes of one genome, by CAZy family (locus or protein name [GenBank protein]).
Glycoside Hydrolases (GH) in 14 proteins; GlycosylTransferases (GT) in 30 proteins; Carbohydrate Esterases (CE) in 1 proteins; Carbohydrate-Binding Modules (CBM) in 3 proteins

GH3
  AZSP09_07240 (NagZ) [BBN87701.1]
GH23
  AZSP09_29990 [BBN89976.1]
  AZSP09_33560 (MltF) [BBN90333.1]
  AZSP09_22510 [BBN89228.1]
  AZSP09_25560 [BBN89533.1]
GH23+CBM50+CBM50+CBM50
  AZSP09_05230 [BBN87500.1]
GH33
  AZSP09_29290 [BBN89906.1]
GH73
  AZSP09_34060 (FlgJ) [BBN90383.1]
GH102
  AZSP09_21150 [BBN89092.1]
GH103
  AZSP09_12590 (Sltb1) [BBN88236.1]
GH171
  AZSP09_23390 [BBN89316.1]
GHnc
  AZSP09_38090 [BBN90786.1]
  AZSP09_26040 [BBN89581.1]
  AZSP09_06540 [BBN87631.1]
GT2
  AZSP09_19860 [BBN88963.1]
  AZSP09_29310 (WcaA) [BBN89908.1]
  AZSP09_37750 [BBN90752.1]
  AZSP09_34440 [BBN90421.1]
GT2+GT2
  AZSP09_34370 [BBN90414.1]
GT4
  AZSP09_20520 [BBN89029.1]
  AZSP09_17900 (fragment) [BBN88767.1]
  AZSP09_20480 [BBN89025.1]
  AZSP09_17890 (fragment) [BBN88766.1]
  AZSP09_19780 [BBN88955.1]
  AZSP09_20540 [BBN89031.1]
  AZSP09_17850 (fragment) [BBN88762.1]
  AZSP09_00280 [BBN87005.1]
GT9
  AZSP09_20490 [BBN89026.1]
  AZSP09_20470 [BBN89024.1]
  AZSP09_20440 [BBN89021.1]
  AZSP09_14110 (RfaF) [BBN88388.1]
  AZSP09_20550 [BBN89032.1]
  AZSP09_20450 [BBN89022.1]
  AZSP09_19870 (RfaC) [BBN88964.1]
GT19
  AZSP09_06290 (LpxB) [BBN87606.1]
GT28
  AZSP09_17570 (MurG) [BBN88734.1]
GT30
  AZSP09_19880 (WaaA) [BBN88965.1]
GT51
  AZSP09_20260 (MtgA) [BBN89003.1]
  AZSP09_28340 (MrcA) [BBN89811.1]
  AZSP09_05430 [BBN87520.1]
  AZSP09_05260 [BBN87503.1]
GT104
  AZSP09_07210 [BBN87698.1]
GT119
  AZSP09_24520 (MrdB) [BBN89429.1]
  AZSP09_17580 (FtsW) [BBN88735.1]
CE11
  AZSP09_17510 (LpxC) [BBN88728.1]
CBM50
  AZSP09_12610 [BBN88238.1]
  AZSP09_23740 [BBN89351.1]

Together, these records describe Azospira sp. I09.